# Lipid metabolism > lipid degradation > triacylglycerol lipase activities > diacyl-/triacylglycerol lipase activities

Organism: Triticum aestivum
Source: MapMan bin assignment (PLAZA 5.0)

Lipid metabolism > lipid degradation > triacylglycerol lipase activities > diacyl-/triacylglycerol lipase activities > lipase (Patatin/SDP) (6):
- LOC123062136 (triacylglycerol lipase SDP1)
- LOC123070859 (triacylglycerol lipase SDP1)
- LOC123079249 (triacylglycerol lipase SDP1)
- LOC123105587 (triacylglycerol lipase SDP1)
- LOC123113897 (triacylglycerol lipase SDP1)
- LOC123123403 (triacylglycerol lipase SDP1)

Lipid metabolism > lipid degradation > triacylglycerol lipase activities > diacyl-/triacylglycerol lipase activities > lipase (LIP) (15):
- LOC123157515 (triacylglycerol lipase 2)
- LOC123120612 (triacylglycerol lipase 1)
- LOC123185381 (triacylglycerol lipase 2-like)
- LOC123167564 (triacylglycerol lipase 2)
- LOC123148319 (triacylglycerol lipase 2)
- LOC123111466 (triacylglycerol lipase 1)
- LOC123168336 (triacylglycerol lipase 2)
- LOC123148317 (triacylglycerol lipase 2)
- LOC123103276 (triacylglycerol lipase 1)
- LOC123150527 (triacylglycerol lipase 2)
- LOC123049292 (triacylglycerol lipase 2-like)
- LOC123045179 (triacylglycerol lipase 2-like)
- LOC123169980 (triacylglycerol lipase 2)
- LOC123157516 (triacylglycerol lipase 2)
- LOC123160160 (triacylglycerol lipase 2)

Lipid metabolism > lipid degradation > triacylglycerol lipase activities > diacyl-/triacylglycerol lipase activities > lipase (OBL) (16):
- LOC123145696 (triacylglycerol lipase OBL1)
- LOC123138447 (triacylglycerol lipase OBL1)
- LOC123077260 (triacylglycerol lipase OBL1)
- LOC123054851 (triacylglycerol lipase OBL1)
- LOC123191521 (triacylglycerol lipase OBL1)
- TraesCS7A03G0401600
- LOC123159987 (triacylglycerol lipase OBL1)
- LOC123175264 (triacylglycerol lipase OBL1-like)
- LOC123167055 (triacylglycerol lipase OBL1)
- LOC123131063 (triacylglycerol lipase OBL1-like)
- LOC123161285 (triacylglycerol lipase OBL1)
- LOC123180543 (triacylglycerol lipase OBL1)
- LOC123047019 (triacylglycerol lipase OBL1)
- LOC123064879 (triacylglycerol lipase OBL1)
- LOC123190693 (triacylglycerol lipase OBL1)
- LOC123152720 (triacylglycerol lipase OBL1)

Lipid metabolism > lipid degradation > triacylglycerol lipase activities > diacyl-/triacylglycerol lipase activities > lipase (ATGL) (3):
- LOC123189849 (patatin-like phospholipase domain-containing protein 4)
- LOC123053955 (patatin-like phospholipase domain-containing protein 4)
- LOC123046075 (patatin-like phospholipase domain-containing protein 4)

Identifier: 5.7.1.2
Parent bin: Lipid metabolism > lipid degradation > triacylglycerol lipase activities
Child terms with annotated genes: Lipid metabolism > lipid degradation > triacylglycerol lipase activities > diacyl-/triacylglycerol lipase activities > lipase (Patatin/SDP) (6); Lipid metabolism > lipid degradation > triacylglycerol lipase activities > diacyl-/triacylglycerol lipase activities > lipase (LIP) (15); Lipid metabolism > lipid degradation > triacylglycerol lipase activities > diacyl-/triacylglycerol lipase activities > lipase (OBL) (16); Lipid metabolism > lipid degradation > triacylglycerol lipase activities > diacyl-/triacylglycerol lipase activities > lipase (ATGL) (3)
